One subsystem of EMBL GEMs Brevefilum fermentans, a genome-scale metabolic model of Brevefilum fermentans: 5 reactions and 4 genes.
The model file names no subsystems; reactions are grouped by the subsystem or pathway that their identifiers have in BiGG, VMH, KEGG or MetaCyc, so a group may be only a fragment of its pathway.

- L-Alanine ⇌ D-Alanine in the cytosol. Alanine racemase (EC 5.1.1.1), encoded by WP_087861732.1.
- D-Alanine + FAD + H2O → FADH2 + Ammonium + Pyruvate in the cytosol. D-Amino acid dehydrogenase (EC 1.4.99.1), encoded by WP_087862312.1.
- 2-Oxoglutarate + L-Alanine ⇌ L-Glutamate + Pyruvate in the cytosol. L-alanine transaminase (EC 2.6.1.2), encoded by WP_087861258.1 or WP_087862174.1.
- 2-Oxoglutarate + L-Aspartate ⇌ L-Glutamate + Oxaloacetate in the cytosol. Aspartate transaminase (EC 2.6.1.1), encoded by WP_087862174.1.
- L-Asparagine + H2O → L-Aspartate + Ammonium in the cytosol. L-asparaginase (EC 3.5.1.38), no gene assigned.

Subsystem: Alanine and Aspartate Metabolism